MapMan bin: Protein translocation > nucleus > nuclear pore complex (NPC)
Species: Solanum tuberosum
Database: MapMan bin assignment (Mercator4 v7, UniTato)
Identifier: 23.5.1
Parent bin: Protein translocation > nucleus
Child terms with annotated genes: Protein translocation > nucleus > nuclear pore complex (NPC) > cytoplasmic filaments (5); Protein translocation > nucleus > nuclear pore complex (NPC) > nuclear basket (6); Protein translocation > nucleus > nuclear pore complex (NPC) > outer ring (10); Protein translocation > nucleus > nuclear pore complex (NPC) > inner ring (5); Protein translocation > nucleus > nuclear pore complex (NPC) > linker subcomplex (6); Protein translocation > nucleus > nuclear pore complex (NPC) > transmembrane ring (2); Protein translocation > nucleus > nuclear pore complex (NPC) > central subcomplex (8)

Protein translocation > nucleus > nuclear pore complex (NPC) > cytoplasmic filaments (5):
Soltu.DM.01G015900 Soltu.DM.01G015920 Soltu.DM.01G015930 Soltu.DM.02G003880 Soltu.DM.12G026490

Protein translocation > nucleus > nuclear pore complex (NPC) > nuclear basket (6):
- Soltu.DM.07G003620
- Soltu.DM.05G025660
- Soltu.DM.06G023330
- Soltu.DM.11G007590
- Soltu.DM.03G034920
- Soltu.DM.06G014540

Protein translocation > nucleus > nuclear pore complex (NPC) > outer ring (10):
Soltu.DM.08G014900, Soltu.DM.08G024330, Soltu.DM.11G022550, Soltu.DM.03G031300, Soltu.DM.07G015880, Soltu.DM.08G007240, Soltu.DM.07G001150, Soltu.DM.08G028840, Soltu.DM.01G041380, Soltu.DM.12G008970

Protein translocation > nucleus > nuclear pore complex (NPC) > inner ring (5):
Soltu.DM.04G022880 Soltu.DM.07G003590 Soltu.DM.11G014110 Soltu.DM.11G014120 Soltu.DM.12G024080

Protein translocation > nucleus > nuclear pore complex (NPC) > linker subcomplex (6):
Soltu.DM.04G011340, Soltu.DM.04G011400, Soltu.DM.07G008890, Soltu.DM.07G008900, Soltu.DM.04G011260, Soltu.DM.07G006510

Protein translocation > nucleus > nuclear pore complex (NPC) > transmembrane ring (2):
Soltu.DM.02G013860, Soltu.DM.03G019010

Protein translocation > nucleus > nuclear pore complex (NPC) > central subcomplex (8):
- Soltu.DM.02G028700
- Soltu.DM.02G029560
- Soltu.DM.04G002130
- Soltu.DM.12G019430
- Soltu.DM.12G019450
- Soltu.DM.01G031300
- Soltu.DM.03G035570
- Soltu.DM.02G028660
